Polypeptide chain elongation in Entomomonas moraniae

Class: Protein biosynthesis. Proteins placed by automatic annotation (unreviewed entries).

Other members. Genes: efp (DM558_08905, A0A3S9XEL1)
